A KEGG organism pathway
Organism: Mesocricetus auratus (golden hamster) (Eukaryotes > Animals > Mammals > Rodents)
The steps and any description are KEGG's general ones. This genome's genes are matched to them by orthology.

Interactions and regulation (reference wiring, genes placed by orthology):
* Key: -> activation, -| inhibition, => induced expression, =| repressed expression, --- binding, -+- dissociation, ..> indirect effect, -/- lost interaction, ... state change.
* Retinoate/9-cis-Retinoic acid -/- the complex of Rarb + Rxra/Rxrb/Rxrg
* the complex of Rassf1 + Rassf5 -/- Stk4
* Cdkn2a -/- the complex of Cdk4/Cdk6/121136139 [CDK6] + Ccnd1
* the complex of Cdk4/Cdk6/121136139 [CDK6] + Ccnd1 phosphorylates Rb1
* Kras -> Rassf1; Pik3cb group (Pik3cb, Pik3cd, Pik3ca, Pik3r2, Pik3r1, 101831400 [PIK3R1_2_3]); Braf/Raf1/Araf
* Rassf1 --- Rassf5
* Rassf1 -/- Ccnd1
* Pik3cb group -> Phosphatidylinositol-3,4,5-trisphosphate
* Phosphatidylinositol-3,4,5-trisphosphate -> Akt1/Akt3/Akt2; Pdpk1
* Pdpk1 -> Akt1/Akt3/Akt2 (phosphorylation)
* Akt1/Akt3/Akt2 -| Bad; Casp9; Foxo3 (phosphorylation)
* Braf/Raf1/Araf -> Map2k1/Map2k2 (phosphorylation)
* Map2k1/Map2k2 -> Mapk1/Mapk3 (phosphorylation)
* Mapk1/Mapk3 => Ccnd1
* E2f1/E2f2/E2f3 -+- Rb1
* Egf -> Egfr; Erbb2
* Erbb2 -> Grb2; Pik3cb/Pik3cd/Pik3ca
* Erbb2 -> Plcg1/Plcg2 (phosphorylation)
* Grb2 -> Sos2/Sos1
* Sos2/Sos1 -> Hras group (Hras, Kras, Nras, 121137054 [NRAS])
* Hras group -> Braf/Raf1/Araf
* Plcg1/Plcg2 -> Calcium cation; Diacylglycerol
* Diacylglycerol -> Prkca/Prkcb/Prkcg
* Prkca/Prkcb/Prkcg -> Braf/Raf1/Araf
* Calcium cation -> Prkca/Prkcb/Prkcg
* Pik3cb/Pik3cd/Pik3ca -> Phosphatidylinositol-3,4,5-trisphosphate
* Egfr -> Grb2; Pik3cb/Pik3cd/Pik3ca
* Egfr -> Plcg1/Plcg2 (phosphorylation)
* Tgfa -> Egfr; Erbb2
* Hgf -> Met
* Met -> Grb2; Pik3cb/Pik3cd/Pik3ca
* Tp53 -/- Cdkn1a; Gadd45b/Gadd45g/Gadd45a; Bax; Bak1; Ddb2; Polk
* Eml4/Alk -> Pik3cb/Pik3cd/Pik3ca; Jak3
* Eml4/Alk -> Hras group (indirect effect)
* Jak3 -> Stat3/Stat5b/101842510 [STAT5A] (phosphorylation)
* Kif5a group (Kif5a, Kif5c, Kif5b, Ret) is linked to Hras group (relation type not given)

Genes:
* Pik3cb (101823280): phosphatidylinositol 4,5-bisphosphate 3-kinase catalytic subunit beta isoform [K00922; EC 2.7.1.153]
* Pik3cd (101828739): phosphatidylinositol 4,5-bisphosphate 3-kinase catalytic subunit delta isoform isoform X4 [K00922; EC 2.7.1.153]
* Pik3ca (101843471): phosphatidylinositol 4,5-bisphosphate 3-kinase catalytic subunit alpha isoform [K00922; EC 2.7.1.153]
* Plcg1 (101824564): LOW QUALITY PROTEIN: 1-phosphatidylinositol 4,5-bisphosphate phosphodiesterase gamma-1 [K01116; EC 3.1.4.11]
* Fhit (101832641): bis(5'-adenosyl)-triphosphatase isoform X2 [K01522; EC 3.6.1.29]
* Cdk4 (101839492): cyclin-dependent kinase 4 [K02089; EC 2.7.11.22]
* Cdk6 (101823943): cyclin-dependent kinase 6 [K02091; EC 2.7.11.22]
* 121136139: cyclin-dependent kinase 12-like [K02091; EC 2.7.11.22]
* Bad (101836153): bcl2-associated agonist of cell death isoform X1 [K02158]
* Bax (101842912): apoptosis regulator BAX isoform X1 [K02159]
* Pik3r2 (101829045): phosphatidylinositol 3-kinase regulatory subunit beta isoform X2 [K02649]
* 101831400: phosphatidylinositol 3-kinase regulatory subunit gamma isoform X1 [K02649]
* Pik3r1 (101835039): phosphatidylinositol 3-kinase regulatory subunit alpha isoform X1 [K02649]
* Prkca (101837515): protein kinase C alpha type isoform X1 [K02677; EC 2.7.11.13]
* Hras (101838968): GTPase HRas isoform X1 [K02833]
* Sos2 (101840462): LOW QUALITY PROTEIN: son of sevenless homolog 2 [K03099]
* Sos1 (101842876): son of sevenless homolog 1 [K03099]
* Polk (101843915): DNA polymerase kappa [K03511; EC 2.7.7.7]
* Egf (101830366): pro-epidermal growth factor [K04357]
* Egfr (101838749): epidermal growth factor receptor isoform X2 [K04361; EC 2.7.10.1]
* Grb2 (101842418): growth factor receptor-bound protein 2 [K04364]
* Braf (101823512): serine/threonine-protein kinase B-raf isoform X1 [K04365; EC 2.7.11.1]
* Raf1 (101843997): RAF proto-oncogene serine/threonine-protein kinase isoform X2 [K04366; EC 2.7.11.1]
* Map2k1 (101831139): dual specificity mitogen-activated protein kinase kinase 1 isoform X1 [K04368; EC 2.7.12.2]
* Map2k2 (101822879): dual specificity mitogen-activated protein kinase kinase 2 isoform X1 [K04369; EC 2.7.12.2]
* Mapk1 (101825943): mitogen-activated protein kinase 1 [K04371; EC 2.7.11.24]
* Mapk3 (101841668): LOW QUALITY PROTEIN: mitogen-activated protein kinase 3 [K04371; EC 2.7.11.24]
* Casp9 (101844218): caspase-9 [K04399; EC 3.4.22.62]
* Gadd45b (101825262): growth arrest and DNA damage-inducible protein GADD45 beta [K04402]
* Gadd45g (101831283): growth arrest and DNA damage-inducible protein GADD45 gamma [K04402]
* Gadd45a (101834560): LOW QUALITY PROTEIN: growth arrest and DNA damage-inducible protein GADD45 alpha [K04402]
* Stk4 (101837206): serine/threonine-protein kinase 4 isoform X1 [K04411]
* Tp53 (101833915): cellular tumor antigen p53 [K04451]
* Akt1 (101825464): RAC-alpha serine/threonine-protein kinase [K04456; EC 2.7.11.1]
* Akt3 (101840296): RAC-gamma serine/threonine-protein kinase [K04456; EC 2.7.11.1]
* Akt2 (101842312): RAC-beta serine/threonine-protein kinase isoform X1 [K04456; EC 2.7.11.1]
* Ccnd1 (101837554): G1/S-specific cyclin-D1 [K04503]
* Stat3 (101834358): signal transducer and activator of transcription 3 isoform X1 [K04692]
* Erbb2 (101822760): receptor tyrosine-protein kinase erbB-2 precursor [K05083; EC 2.7.10.1]
* Met (101825509): hepatocyte growth factor receptor [K05099; EC 2.7.10.1]
* Alk (101826367): LOW QUALITY PROTEIN: ALK tyrosine kinase receptor [K05119; EC 2.7.10.1]
* Ret (101835994): proto-oncogene tyrosine-protein kinase receptor Ret [K05126; EC 2.7.10.1]
* Hgf (101829822): hepatocyte growth factor isoform X1 [K05460]
* Plcg2 (101831758): 1-phosphatidylinositol 4,5-bisphosphate phosphodiesterase gamma-2 [K05859; EC 3.1.4.11]
* Pdpk1 (101835018): 3-phosphoinositide-dependent protein kinase 1 isoform X3 [K06276; EC 2.7.11.1]
* Rb1 (101831842): retinoblastoma-associated protein isoform X1 [K06618]
* E2f3 (101840780): transcription factor E2F3 isoform X1 [K06620]
* Cdkn2a (101825322): cyclin-dependent kinase inhibitor 2A [K06621]
* Cdkn1a (101826412): cyclin-dependent kinase inhibitor 1 [K06625]
* Kras (101835944): GTPase KRas isoform X1 [K07827]
* Nras (101841999): GTPase NRas isoform X1 [K07828]
* 121137054: GTPase NRas-like [K07828]
* Rassf5 (101839318): Ras association domain-containing protein 5 [K08015]
* Rxra (101830118): retinoic acid receptor RXR-alpha [K08524]
* Rxrb (101837116): LOW QUALITY PROTEIN: retinoic acid receptor RXR-beta [K08525]
* Rxrg (101839118): retinoic acid receptor RXR-gamma isoform X1 [K08526]
* Rarb (101838607): retinoic acid receptor beta [K08528]
* Tgfa (101823727): protransforming growth factor alpha [K08774]
* Araf (101826679): serine/threonine-protein kinase A-Raf isoform X2 [K08845; EC 2.7.11.1]
* E2f2 (101842818): transcription factor E2F2 isoform X1 [K09389]
* Foxo3 (101826007): forkhead box protein O3 [K09408]
* Rassf1 (101828995): Ras association domain-containing protein 1 [K09850]
* Ddb2 (101843985): DNA damage-binding protein 2 isoform X1 [K10140]
* Kif5a (101836055): kinesin heavy chain isoform X2 [K10396; EC 5.6.1.3]
* Kif5c (101838569): kinesin heavy chain [K10396; EC 5.6.1.3]
* Kif5b (101839615): kinesin-1 heavy chain [K10396; EC 5.6.1.3]
* Jak3 (101842209): tyrosine-protein kinase JAK3 [K11218; EC 2.7.10.2]
* 101842510: signal transducer and activator of transcription 5A [K11223]
* Stat5b (101835654): signal transducer and activator of transcription 5B isoform X1 [K11224]
* Bak1 (101838274): bcl-2 homologous antagonist/killer [K14021]
* Eml4 (101837344): echinoderm microtubule-associated protein-like 4 isoform X1 [K15420]
* E2f1 (101831709): transcription factor E2F1 [K17454]
* Prkcb (101824743): protein kinase C beta type isoform X1 [K19662; EC 2.7.11.13]
* Prkcg (101828136): LOW QUALITY PROTEIN: protein kinase C gamma type [K19663; EC 2.7.11.13]

The pathway described above: Non-small cell lung cancer - Mesocricetus auratus (golden hamster)
KEGG pathway maua05223
Class: Human Diseases > Cancer: specific types

Lung cancer is a leading cause of cancer death among men and women in industrialized countries. Non-small-cell lung cancer (NSCLC) accounts for approximately 85% of lung cancer and represents a heterogeneous group of cancers, consisting mainly of squamous cell (SCC), adeno (AC) and large-cell carcinoma. Molecular mechanisms altered in NSCLC include activation of oncogenes, such as K-RAS, EGFR and EML4-ALK, and inactivation of tumorsuppressor genes, such as p53, p16INK4a, RAR-beta, and RASSF1. Point mutations within the K-RAS gene inactivate GTPase activity and the p21-RAS protein continuously transmits growth signals to the nucleus. Mutations or overexpression of EGFR leads to a proliferative advantage. EML4-ALK fusion leads to constitutive ALK activation, which causes cell proliferation, invasion, and inhibition of apoptosis. Inactivating mutation of p53 can lead to more rapid proliferation and reduced apoptosis. The protein encoded by the p16INK4a inhibits formation of CDK-cyclin-D complexes by competitive binding of CDK4 and CDK6. Loss of p16INK4a expression is a common feature of NSCLC. RAR-beta is a nuclear receptor that bears vitamin-A-dependent transcriptional activity. RASSF1A is able to form heterodimers with Nore-1, an RAS effector.Therefore loss of RASSF1A might shift the balance of RAS activity towards a growth-promoting effect.
